Bradi4g26180 targets
Brachypodium distachyon, PlantRegMap

Method: promoter motif matches that lie in conserved elements or pass the FunTFBS conservation filter

Targets with a functional binding site (FunTFBS) (12):
Bradi1g36585, Bradi1g40666, Bradi1g55354, Bradi1g64127, Bradi2g06300, Bradi2g57250, Bradi3g34771, Bradi3g36550, Bradi3g43660, Bradi3g58100, Bradi4g11094, Bradi5g17900

Targets with a motif in a conserved element (92):
Bradi2g58760, Bradi3g24760, Bradi5g10230, Bradi2g54320, Bradi2g40980, Bradi1g27800, Bradi2g35057, Bradi1g11171, Bradi1g28880, Bradi1g24720, Bradi3g23025, Bradi4g33700, Bradi2g22620, Bradi4g29080, Bradi3g03430, Bradi3g42920, Bradi3g11035, Bradi2g43367, Bradi1g11027, Bradi2g34610, Bradi1g25990, Bradi2g24640, Bradi1g13514, Bradi5g09120, Bradi5g19560,
Bradi1g59030, Bradi3g07330, Bradi2g24930, Bradi3g56129, Bradi4g03680, Bradi3g44900, Bradi5g08471, Bradi2g10340, Bradi4g14000, Bradi3g52160, Bradi2g36730, Bradi4g19530, Bradi2g38755, Bradi1g43680, Bradi3g18940, Bradi5g12470, Bradi1g07900, Bradi2g48330, Bradi1g51670, Bradi3g32310, Bradi1g25090, Bradi4g00820, Bradi2g12700, Bradi4g02520, Bradi2g42940,
Bradi2g20590, Bradi2g10080, Bradi1g07890, Bradi5g21492, Bradi3g55780, Bradi3g56290, Bradi1g05346, Bradi2g54580, Bradi1g09220, Bradi2g49020, Bradi2g17360, Bradi3g16530, Bradi2g24840, Bradi3g52065, Bradi3g13650, Bradi5g24690, Bradi2g20893, Bradi4g31740, Bradi2g54550, Bradi4g23340, Bradi2g56260, Bradi2g55290, Bradi1g44957, Bradi3g54236, Bradi1g51242,
Bradi2g43537, Bradi5g15150, Bradi2g49010, Bradi1g45710, Bradi1g69040, Bradi1g64620, Bradi2g55567, Bradi1g30480, Bradi2g25413, Bradi1g37450, Bradi4g41007, Bradi3g58970, Bradi1g50970, Bradi4g31310, Bradi2g47491, Bradi3g43513, Bradi3g58920
